# Protein homeostasis > protein quality control > ER Quality Control (ERQC) machinery > BiP chaperone system

Organism: Solanum lycopersicum
Source: MapMan bin assignment (MapMan store resource 539)

Protein homeostasis > protein quality control > ER Quality Control (ERQC) machinery > BiP chaperone system > ERdj3B-BiP-SDF2 chaperone complex (5):
- LOC101265903 (heat shock 70 kDa protein 15-like)
- LOC101245041 (stromal cell-derived factor 2-like protein)
- LOC101255159 (heat shock 70 kDa protein 16)
- LOC101246562 (dnaJ protein ERDJ3B)
- LOC101266200 (heat shock 70 kDa protein 15-like)

Protein homeostasis > protein quality control > ER Quality Control (ERQC) machinery > BiP chaperone system > co-chaperone (ERdj3a) (1):
- LOC101256620 (dnaJ protein ERDJ3A)

Protein homeostasis > protein quality control > ER Quality Control (ERQC) machinery > BiP chaperone system > co-chaperone (P58/ERdj6) (1):
- LOC543872 (P58IPK)

Protein homeostasis > protein quality control > ER Quality Control (ERQC) machinery > BiP chaperone system > co-chaperone (ERdj7) (1):
LOC101262769

Protein homeostasis > protein quality control > ER Quality Control (ERQC) machinery > BiP chaperone system > nucleotide exchange factor (Grp170) (1):
- LOC101252901 (heat shock 70 kDa protein 17)

Protein homeostasis > protein quality control > ER Quality Control (ERQC) machinery > BiP chaperone system > nucleotide exchange factor (Sil1) (1):
- LOC101261804 (hsp70 nucleotide exchange factor FES1-like protein)

Identifier: 19.1.1.2
Parent bin: Protein homeostasis > protein quality control > ER Quality Control (ERQC) machinery
Child terms with annotated genes: Protein homeostasis > protein quality control > ER Quality Control (ERQC) machinery > BiP chaperone system > ERdj3B-BiP-SDF2 chaperone complex (5); Protein homeostasis > protein quality control > ER Quality Control (ERQC) machinery > BiP chaperone system > co-chaperone (ERdj3a) (1); Protein homeostasis > protein quality control > ER Quality Control (ERQC) machinery > BiP chaperone system > co-chaperone (P58/ERdj6) (1); Protein homeostasis > protein quality control > ER Quality Control (ERQC) machinery > BiP chaperone system > co-chaperone (ERdj7) (1); Protein homeostasis > protein quality control > ER Quality Control (ERQC) machinery > BiP chaperone system > nucleotide exchange factor (Grp170) (1); Protein homeostasis > protein quality control > ER Quality Control (ERQC) machinery > BiP chaperone system > nucleotide exchange factor (Sil1) (1)
